# CHRNB2
Organism: Homo sapiens
Evidence: text mining, prediction, high-throughput screens or automatic expansion of pathway diagrams; not curated as such by hand
Identifier: P17787
Protein name: Neuronal acetylcholine receptor subunit beta-2

Text-mined or predicted regulation:
1. Transcription factors without a cited paper, each regulates transcription of CHRNB2: EGR1, STAT1, TFAP2C [PAZAR, DoRothEA confidence D]; NFE2 [ENCODE-proximal]